Hyaluronan biosynthesis in Enhydra lutris kenyoni

Class: Glycan biosynthesis. Proteins placed by automatic annotation (unreviewed entries).

Member: hyaluronan synthase (EC 2.4.1.212). Genes: LOC111146646 (A0A2Y9JJJ4)
  N-acetyl-beta-D-glucosaminyl-(1->4)-[hyaluronan](n) + UDP-alpha-D-glucuronate = [hyaluronan](n+1) + UDP + H(+) [RHEA:12528]
  [hyaluronan](n) + UDP-N-acetyl-alpha-D-glucosamine = N-acetyl-beta-D-glucosaminyl-(1->4)-[hyaluronan](n) + UDP + H(+) [RHEA:20465]
